Purine nucleoside salvage in Natrialba magadii ATCC 43099

Class: Purine metabolism. Proteins placed by automatic annotation (unreviewed entries).

Member: purine-nucleoside phosphorylase (EC 2.4.2.1). Genes: Nmag_2590 (D3SYV7)
  a purine D-ribonucleoside + phosphate = a purine nucleobase + alpha-D-ribose 1-phosphate [RHEA:19805]
